Pathway: Arginine and proline metabolism - Homarus americanus (American lobster)
KEGG pathway hame00330
Organism: Homarus americanus (American lobster) (Eukaryotes > Animals > other Arthropods > Crustaceans)
Genes are placed on KEGG's reference pathway by orthology. The organism may not use every step.
Class: Metabolism > Amino acid metabolism

Proline metabolism (module M00972, complete in this genome)
(1) L-Ornithine <=> L-Glutamate 5-semialdehyde. L-Ornithine + 2-Oxoglutarate <=> L-Glutamate 5-semialdehyde + L-Glutamate (R00667, EC 2.6.1.13). Catalysed by ornithine--oxo-acid transaminase: Oat (121871889).
(2) L-Glutamate 5-semialdehyde <=> (S)-1-Pyrroline-5-carboxylate. L-Glutamate 5-semialdehyde <=> (S)-1-Pyrroline-5-carboxylate + H2O (R03314). Non-enzymatic.
(3) (S)-1-Pyrroline-5-carboxylate <=> L-Proline. L-Proline + NAD+ <=> (S)-1-Pyrroline-5-carboxylate + NADH + H+ (R01248, EC 1.5.1.2). Catalysed by pyrroline-5-carboxylate reductase: 121854508, 121861068. Alternatively: L-Proline + NADP+ <=> (S)-1-Pyrroline-5-carboxylate + NADPH + H+ (R01251, EC 1.5.1.2). Catalysed by pyrroline-5-carboxylate reductase: 121854508, 121861068.
(4) L-Proline => (S)-1-Pyrroline-5-carboxylate. L-Proline + Quinone <=> (S)-1-Pyrroline-5-carboxylate + Hydroquinone (R01253, EC 1.5.5.2). Catalysed by proline dehydrogenase: 121854911.

Proline biosynthesis, glutamate => proline (module M00015, complete in this genome)
(1) L-Glutamate => L-Glutamyl 5-phosphate. ATP + L-Glutamate <=> ADP + L-Glutamyl 5-phosphate (R00239, EC 2.7.2.11). Catalysed by delta-1-pyrroline-5-carboxylate synthetase: P5CS (121857097).
(2) L-Glutamyl 5-phosphate => L-Glutamate 5-semialdehyde. L-Glutamate 5-semialdehyde + Orthophosphate + NADP+ <=> L-Glutamyl 5-phosphate + NADPH + H+ (R03313, EC 1.2.1.41). Catalysed by delta-1-pyrroline-5-carboxylate synthetase: P5CS.
(3) L-Glutamate 5-semialdehyde <=> (S)-1-Pyrroline-5-carboxylate. L-Glutamate 5-semialdehyde <=> (S)-1-Pyrroline-5-carboxylate + H2O (R03314). Non-enzymatic.
(4) (S)-1-Pyrroline-5-carboxylate <=> L-Proline. Reaction R01251 (121854508, 121861068), as in step 3 of module M00972.

Polyamine biosynthesis, arginine => ornithine => putrescine (module M00134, complete in this genome)
(1) L-Arginine => L-Ornithine. L-Arginine + H2O <=> L-Ornithine + Urea (R00551, EC 3.5.3.1). Catalysed by arginase: 121865738.
(2) L-Ornithine => Putrescine. L-Ornithine <=> Putrescine + CO2 (R00670, EC 4.1.1.17). Catalysed by ornithine decarboxylase: 121854810.

Polyamine biosynthesis, arginine => agmatine => putrescine => spermidine (module M00133, partly present)
(1) L-Arginine => Agmatine. Reaction R00566. No gene is listed for this step.
(2) Agmatine => Putrescine. Reaction R01157. No gene is listed for this step.
(3) New starting compound: S-Adenosyl-L-methionine => S-Adenosylmethioninamine. S-Adenosyl-L-methionine + H+ <=> S-Adenosylmethioninamine + CO2 (R00178, EC 4.1.1.50). Catalysed by S-adenosylmethionine decarboxylase: SamDC (121856049).
(4) S-Adenosylmethioninamine + Putrescine => Spermidine. S-Adenosylmethioninamine + Putrescine <=> 5'-Methylthioadenosine + Spermidine (R01920, EC 2.5.1.16). Catalysed by spermidine synthase: SpdS (121867774).

GABA biosynthesis, eukaryotes, putrescine => GABA (module M00135, partly present)
(1) Putrescine => N-Acetylputrescine. Reaction R01156. No gene is listed for this step.
(2) N-Acetylputrescine => N4-Acetylaminobutanal. N-Acetylputrescine + H2O + Oxygen <=> N4-Acetylaminobutanal + Ammonia + Hydrogen peroxide (R04025, EC 1.4.3.4). Catalysed by monoamine oxidase: 121878887.
(3) N4-Acetylaminobutanal => 4-Acetamidobutanoate. N4-Acetylaminobutanal + NAD+ + H2O <=> 4-Acetamidobutanoate + NADH + H+ (R05050, EC 1.2.1.3). Catalysed by aldehyde dehydrogenase (NAD+): Aldh (121854354), 121860149, 121879708; aldehyde dehydrogenase family 9 member A1: 121858672; aldehyde dehydrogenase family 7 member A1: Aldh7A1 (121880028).
(4) 4-Acetamidobutanoate => 4-Aminobutanoate. Reaction R01987. No gene is listed for this step.

Further reactions
- L-Glutamate 5-semialdehyde => L-Glutamate. L-Glutamate 5-semialdehyde + NADP+ + H2O <=> L-Glutamate + NADPH + H+ (R13148, EC 1.2.1.88). Catalysed by 1-pyrroline-5-carboxylate dehydrogenase: P5CDh1 (121876788).
- L-Arginine => L-Arginine phosphate. ATP + L-Arginine <=> ADP + L-Arginine phosphate (R00554, EC 2.7.3.3). Catalysed by arginine kinase: 121873631.
- L-Arginine => N(omega)-Hydroxyarginine. L-Arginine + Oxygen + NADPH + H+ <=> N(omega)-Hydroxyarginine + NADP+ + H2O (R00558, EC 1.14.13.39). Catalysed by nitric-oxide synthase, brain: Nos (121863979).
- N(omega)-Hydroxyarginine => Nitric oxide. NADPH + 2 N(omega)-Hydroxyarginine + 2 Oxygen + H+ <=> NADP+ + 2 Nitric oxide + 2 L-Citrulline + 2 H2O (R00111, EC 1.14.13.39). Catalysed by nitric-oxide synthase, brain: Nos.
- 4-Guanidinobutanoate <=> 4-Aminobutanoate. 4-Guanidinobutanoate + H2O <=> 4-Aminobutanoate + Urea (R01990, EC 3.5.3.7). Catalysed by taurocyamine/4-guanidinobutanoate/3-guanidinopropanoate hydrolase: 121868770, 121868772.
- 4-Aminobutanoate => Homocarnosine. Homocarnosine + H2O <=> 4-Aminobutanoate + L-Histidine (R01992, EC 3.4.13.18). Catalysed by cytosolic nonspecific dipeptidase: Cndp2 (121878563).
- 4-Aminobutyraldehyde => 4-Aminobutanoate. 4-Aminobutyraldehyde + NADP+ + H2O <=> 4-Aminobutanoate + NADPH + H+ (R01986, EC 1.2.1.3). Catalysed by aldehyde dehydrogenase (NAD+): Aldh, 121860149, 121879708; aldehyde dehydrogenase family 9 member A1: 121858672; aldehyde dehydrogenase family 7 member A1: Aldh7A1.
- 4-Aminobutyraldehyde => 4-Aminobutanoate. 4-Aminobutyraldehyde + NAD+ + H2O <=> 4-Aminobutanoate + NADH + H+ (R02549, EC 1.2.1.3). Catalysed by aldehyde dehydrogenase (NAD+): Aldh, 121860149, 121879708; aldehyde dehydrogenase family 9 member A1: 121858672; aldehyde dehydrogenase family 7 member A1: Aldh7A1.
- L-Glutamate 5-semialdehyde => L-Glutamate. L-Glutamate 5-semialdehyde + NAD+ + H2O <=> L-Glutamate + NADH + H+ (R00245, EC 1.2.1.88). Catalysed by 1-pyrroline-5-carboxylate dehydrogenase: P5CDh1.
- (S)-1-Pyrroline-5-carboxylate => L-Glutamate. (S)-1-Pyrroline-5-carboxylate + NAD+ + 2 H2O <=> L-Glutamate + NADH + H+ (R00707, EC 1.2.1.88). Catalysed by 1-pyrroline-5-carboxylate dehydrogenase: P5CDh1.
- L-Proline => Hydroxyproline. L-Proline + 2-Oxoglutarate + Oxygen <=> Hydroxyproline + Succinate + CO2 (R01252, EC 1.14.11.2). Catalysed by prolyl 4-hydroxylase: 121853154, 121858767, 121864188, 121867908, 121868346, 121872557, PH4alphaEFB (121873850), 121876641.
- Hydroxyproline => L-1-Pyrroline-3-hydroxy-5-carboxylate. Hydroxyproline + Quinone <=> L-1-Pyrroline-3-hydroxy-5-carboxylate + Hydroquinone (R03295, EC 1.5.5.3). Catalysed by hydroxyproline dehydrogenase: 121871864.
- L-1-Pyrroline-3-hydroxy-5-carboxylate => Hydroxyproline. Hydroxyproline + NAD+ <=> L-1-Pyrroline-3-hydroxy-5-carboxylate + NADH + H+ (R03291, EC 1.5.1.2). Catalysed by pyrroline-5-carboxylate reductase: 121854508, 121861068.
- L-1-Pyrroline-3-hydroxy-5-carboxylate => Hydroxyproline. Hydroxyproline + NADP+ <=> L-1-Pyrroline-3-hydroxy-5-carboxylate + NADPH + H+ (R03293, EC 1.5.1.2). Catalysed by pyrroline-5-carboxylate reductase: 121854508, 121861068.
- L-4-Hydroxyglutamate semialdehyde => L-erythro-4-Hydroxyglutamate. L-erythro-4-Hydroxyglutamate + NADH + H+ <=> L-4-Hydroxyglutamate semialdehyde + NAD+ + H2O (R05051, EC 1.2.1.88). Catalysed by 1-pyrroline-5-carboxylate dehydrogenase: P5CDh1.
- L-erythro-4-Hydroxyglutamate => (4R)-4-Hydroxy-2-oxoglutarate. L-erythro-4-Hydroxyglutamate + 2-Oxoglutarate <=> (4R)-4-Hydroxy-2-oxoglutarate + L-Glutamate (R05052, EC 2.6.1.1). Catalysed by aspartate aminotransferase, cytoplasmic: Got1 (121870804); aspartate aminotransferase, mitochondrial: Got2 (121872056).
- (4R)-4-Hydroxy-2-oxoglutarate => Glyoxylate + Pyruvate. (4R)-4-Hydroxy-2-oxoglutarate <=> Pyruvate + Glyoxylate (R00471, EC 4.1.3.16). Catalysed by 4-hydroxy-2-oxoglutarate aldolase: 121871046.
- L-1-Pyrroline-3-hydroxy-5-carboxylate => L-erythro-4-Hydroxyglutamate. L-1-Pyrroline-3-hydroxy-5-carboxylate + NAD+ + 2 H2O <=> L-erythro-4-Hydroxyglutamate + NADH + H+ (R04444, EC 1.2.1.88). Catalysed by 1-pyrroline-5-carboxylate dehydrogenase: P5CDh1.
- L-1-Pyrroline-3-hydroxy-5-carboxylate => L-erythro-4-Hydroxyglutamate. L-1-Pyrroline-3-hydroxy-5-carboxylate + NADP+ + 2 H2O <=> L-erythro-4-Hydroxyglutamate + NADPH + H+ (R04445, EC 1.2.1.88). Catalysed by 1-pyrroline-5-carboxylate dehydrogenase: P5CDh1.

Modules complete in this genome
- Polyamine biosynthesis, arginine => ornithine => putrescine (M00134)
- Proline biosynthesis, glutamate => proline (M00015)
- Proline degradation, proline => glutamate (M00970)
- Proline metabolism (M00972)
